# Butanoate metabolism - Halomonas sp. R57-5
KEGG pathway ham00650
Organism: Halomonas sp. R57-5 (Prokaryotes > Bacteria > other Gammaproteobacteria > Halomonas)
Derived from the reference map by orthology, which does not show that the pathway is active here.
Class: Metabolism > Carbohydrate metabolism

[GABA (gamma-Aminobutyrate) shunt (module M00027, partly present)]
1. L-Glutamate => 4-Aminobutanoate. Reaction R00261. No gene is listed for this step.
2. 4-Aminobutanoate <=> Succinate semialdehyde. 4-Aminobutanoate + 2-Oxoglutarate <=> Succinate semialdehyde + L-Glutamate (R01648, EC 2.6.1.19). Catalysed by 4-aminobutyrate aminotransferase / (S)-3-amino-2-methylpropionate transaminase / 5-aminovalerate transaminase: HALO3861, HALO0607, HALO0671.
3. Succinate semialdehyde => Succinate. Succinate semialdehyde + NAD+ + H2O <=> Succinate + NADH + H+ (R00713, EC 1.2.1.16). Catalysed by succinate-semialdehyde dehydrogenase / glutarate-semialdehyde dehydrogenase: HALO2635, HALO1366, HALO0609, HALO0670, HALO0322. Alternatively: Succinate semialdehyde + NADP+ + H2O <=> Succinate + NADPH + H+ (R00714, EC 1.2.1.16, 1.2.1.79). Catalysed by succinate-semialdehyde dehydrogenase / glutarate-semialdehyde dehydrogenase: HALO2635, HALO1366, HALO0609, HALO0670, HALO0322.

[Ketone body biosynthesis, acetyl-CoA => acetoacetate/3-hydroxybutyrate/acetone (module M00088, partly present)]
1. Acetyl-CoA <=> Acetoacetyl-CoA. 2 Acetyl-CoA <=> CoA + Acetoacetyl-CoA (R00238, EC 2.3.1.9). Catalysed by acetyl-CoA C-acetyltransferase: HALO0096, HALO1910, HALO1927, HALO4196.
2. Acetoacetyl-CoA + Acetyl-CoA => (S)-3-Hydroxy-3-methylglutaryl-CoA. Reaction R01978. No gene is listed for this step.
3. (S)-3-Hydroxy-3-methylglutaryl-CoA => Acetoacetate + Acetyl-CoA. (S)-3-Hydroxy-3-methylglutaryl-CoA <=> Acetyl-CoA + Acetoacetate (R01360, EC 4.1.3.4). Catalysed by hydroxymethylglutaryl-CoA lyase: HALO0431, HALO2832, HALO0823.
4. Acetoacetate <=> (R)-3-Hydroxybutanoate. (R)-3-Hydroxybutanoate + NAD+ <=> Acetoacetate + NADH + H+ (R01361, EC 1.1.1.30). Catalysed by 3-hydroxybutyrate dehydrogenase: HALO2541.
5. From the product of step 3: Acetoacetate => Acetone. Reaction R01366. No gene is listed for this step.

[Further reactions]
Acetoacetate <=> Acetoacetyl-CoA. Succinyl-CoA + Acetoacetate <=> Succinate + Acetoacetyl-CoA (R00410, EC 2.8.3.5). Catalysed by 3-oxoacid CoA-transferase subunit A: HALO2546; 3-oxoacid CoA-transferase subunit B: HALO2545.
Succinate <=> Fumarate. Quinone + Succinate <=> Hydroquinone + Fumarate (R02164, EC 1.3.5.1). Catalysed by succinate dehydrogenase flavoprotein subunit: HALO3400; succinate dehydrogenase iron-sulfur subunit: HALO3399; succinate dehydrogenase cytochrome b subunit: HALO3402; succinate dehydrogenase membrane anchor subunit: HALO3401; succinate dehydrogenase flavoprotein subunit: HALO0683; succinate dehydrogenase iron-sulfur subunit: HALO0684; succinate dehydrogenase subunit C: HALO0685; succinate dehydrogenase subunit D: HALO0686.
(R)-Malate <=> Pyruvate. (R)-Malate + NAD+ <=> Pyruvate + CO2 + NADH + H+ (R00215, EC 1.1.1.83). Catalysed by tartrate dehydrogenase/decarboxylase / D-malate dehydrogenase: HALO1683.
Pyruvate => (S)-2-Acetolactate. (S)-2-Acetolactate + CO2 <=> 2 Pyruvate (R00226, EC 2.2.1.6). Catalysed by acetolactate synthase I/II/III large subunit: HALO0960, HALO0818; acetolactate synthase I/III small subunit: HALO0961.
(R)-Acetoin <=> (R,R)-Butane-2,3-diol. (R,R)-Butane-2,3-diol + NAD+ <=> (R)-Acetoin + NADH + H+ (R02946, EC 1.1.1.4). Catalysed by (R,R)-butanediol dehydrogenase / meso-butanediol dehydrogenase / diacetyl reductase: HALO2111; meso-butanediol dehydrogenase / (S,S)-butanediol dehydrogenase / diacetyl reductase: HALO2446.
Diacetyl => (R)-Acetoin. (R)-Acetoin + NAD+ <=> Diacetyl + NADH + H+ (R02855, EC 1.1.1.303). Catalysed by (R,R)-butanediol dehydrogenase / meso-butanediol dehydrogenase / diacetyl reductase: HALO2111; meso-butanediol dehydrogenase / (S,S)-butanediol dehydrogenase / diacetyl reductase: HALO2446.
Diacetyl => (S)-Acetoin. Diacetyl + NADH + H+ <=> (S)-Acetoin + NAD+ (R09078, EC 1.1.1.304). Catalysed by meso-butanediol dehydrogenase / (S,S)-butanediol dehydrogenase / diacetyl reductase: HALO2446.
(S)-Acetoin <=> (S,S)-Butane-2,3-diol. (S,S)-Butane-2,3-diol + NAD+ <=> (S)-Acetoin + NADH + H+ (R03707, EC 1.1.1.76). Catalysed by meso-butanediol dehydrogenase / (S,S)-butanediol dehydrogenase / diacetyl reductase: HALO2446.
Crotonoyl-CoA => Butanoyl-CoA. Butanoyl-CoA + NAD+ <=> Crotonoyl-CoA + NADH + H+ (R01171, EC 1.3.1.44). Catalysed by enoyl-[acyl-carrier protein] reductase / trans-2-enoyl-CoA reductase (NAD+): HALO1431.
Crotonoyl-CoA <=> (S)-3-Hydroxybutanoyl-CoA. (S)-3-Hydroxybutanoyl-CoA <=> Crotonoyl-CoA + H2O (R03026, EC 4.2.1.150, 4.2.1.17). Catalysed by short-chain-enoyl-CoA hydratase: HALO3466, HALO2743, HALO1116; 3-hydroxyacyl-CoA dehydrogenase / enoyl-CoA hydratase / 3-hydroxybutyryl-CoA epimerase / enoyl-CoA isomerase: HALO1935.
(S)-3-Hydroxybutanoyl-CoA <=> Acetoacetyl-CoA. (S)-3-Hydroxybutanoyl-CoA + NAD+ <=> Acetoacetyl-CoA + NADH + H+ (R01975, EC 1.1.1.35). Catalysed by 3-hydroxyacyl-CoA dehydrogenase / enoyl-CoA hydratase / 3-hydroxybutyryl-CoA epimerase / enoyl-CoA isomerase: HALO1935; 3-hydroxyacyl-CoA dehydrogenase: HALO2345.
(S)-3-Hydroxybutanoyl-CoA <=> Acetoacetyl-CoA. (S)-3-Hydroxybutanoyl-CoA + NADP+ <=> Acetoacetyl-CoA + NADPH + H+ (R01976, EC 1.1.1.157). Catalysed by 3-hydroxybutyryl-CoA dehydrogenase: HALO3467, HALO2334.
(S)-3-Hydroxybutanoyl-CoA <=> (R)-3-Hydroxybutanoyl-CoA (R03276, EC 5.1.2.3). Catalysed by 3-hydroxyacyl-CoA dehydrogenase / enoyl-CoA hydratase / 3-hydroxybutyryl-CoA epimerase / enoyl-CoA isomerase: HALO1935.
(R)-3-Hydroxybutanoyl-CoA <=> Acetoacetyl-CoA. (R)-3-Hydroxybutanoyl-CoA + NADP+ <=> Acetoacetyl-CoA + NADPH + H+ (R01977, EC 1.1.1.36). Catalysed by acetoacetyl-CoA reductase: HALO4132.
(R)-3-Hydroxybutanoyl-CoA <=> Poly-beta-hydroxybutyrate. n (R)-3-Hydroxybutanoyl-CoA <=> Poly-beta-hydroxybutyrate + n CoA (R04254, EC 2.3.1.304). Catalysed by poly[(R)-3-hydroxyalkanoate] polymerase subunit PhaC: HALO1802, HALO2716, HALO3140.
Maleic acid <=> Fumarate (R01087, EC 5.2.1.1). Catalysed by maleate isomerase: HALO0541.
2-Hydroxyglutarate <=> 2-Hydroxyglutaryl-CoA. Acetyl-CoA + 2-Hydroxyglutarate <=> Acetate + 2-Hydroxyglutaryl-CoA (R04000, EC 2.8.3.12). Catalysed by glutaconate CoA-transferase, subunit A: HALO0085; glutaconate CoA-transferase, subunit B: HALO0086.
Glutaconyl-1-CoA => Crotonoyl-CoA. Glutaconyl-1-CoA <=> Crotonoyl-CoA + CO2 (R03028, EC 1.3.8.6, 7.2.4.5). Catalysed by carboxybiotin decarboxylase: HALO3828.
meso-2,3-Butanediol <=> (S)-Acetoin. meso-2,3-Butanediol + NAD+ <=> (S)-Acetoin + NADH + H+ (R10504, EC 1.1.1.-). Catalysed by (R,R)-butanediol dehydrogenase / meso-butanediol dehydrogenase / diacetyl reductase: HALO2111.
meso-2,3-Butanediol <=> (R)-Acetoin. meso-2,3-Butanediol + NAD+ <=> (R)-Acetoin + NADH + H+ (R10505, EC 1.1.1.-). Catalysed by meso-butanediol dehydrogenase / (S,S)-butanediol dehydrogenase / diacetyl reductase: HALO2446.
